Organism: Micromonospora radicis. Proteins placed by automatic annotation (unreviewed entries).

Sub-pathway: AMP from IMP
Step 1 of 2: adenylosuccinate synthase (EC 6.3.4.4). Genes: purA (D2L64_10850, A0A418MVU9), purA (D2L64_10795, A0A418MWS4)
  IMP + L-aspartate + GTP = N(6)-(1,2-dicarboxyethyl)-AMP + GDP + phosphate + 2 H(+) [RHEA:15753]
Step 2 of 2: adenylosuccinate lyase (EC 4.3.2.2). Genes: D2L64_10755 (A0A418MWK9)
  (2S)-2-[5-amino-1-(5-phospho-beta-D-ribosyl)imidazole-4-carboxamido]succinate = 5-amino-1-(5-phospho-beta-D-ribosyl)imidazole-4-carboxamide + fumarate [RHEA:23920]
  N(6)-(1,2-dicarboxyethyl)-AMP = fumarate + AMP [RHEA:16853]

Pathway: AMP biosynthesis via de novo pathway (purine metabolism) in Micromonospora radicis.
